Pyruvate metabolism in Legionella anisa FDAARGOS 200
Subsystem of EMBL GEMs Legionella anisa FDAARGOS 200, a genome-scale metabolic model of Legionella anisa FDAARGOS 200. It holds 9 reactions and 9 genes.
The model file names no subsystems; reactions are grouped by the subsystem or pathway that their identifiers have in BiGG, VMH, KEGG or MetaCyc, so a group may be only a fragment of its pathway.

1. Acetate kinase, EC 2.7.2.15
   Acetate + ATP ⇌ Acetyl phosphate + ADP  (cytosol)
   Genes: DLD14_RS18185

2. Phosphotransacetylase, EC 2.3.1.8
   Acetyl-CoA + Phosphate ⇌ Acetyl phosphate + CoA  (cytosol)
   Genes: WP_058388690.1

3. Acetyl-CoA synthetase, EC 6.2.1.1
   Acetate + ATP + CoA → Acetyl-CoA + AMP + Diphosphate  (cytosol)
   Genes: acs or DLD14_RS08795

4. Aldose reductase (acetol)
   Acetol + H+ + NADPH → (S)-Propane-1,2-diol + NADP+  (cytosol)

5. Lactate racemase, EC 5.1.2.1
   L-Lactate ⇌ D-Lactate  (cytosol)

6. D-Lactaldehyde NAD+ oxidoreductase (glutathione-formylating)
   Reduced glutathione + D-Lactaldehyde + NAD+ ⇌ H+ + (R)-S-Lactoylglutathione + NADH  (cytosol)
   Genes: DLD14_RS14875

7. Oxaloacetate decarboxylase, EC 4.1.1.3
   H+ + Oxaloacetate → CO2 + Pyruvate  (cytosol)
   Genes: WP_058388450.1

8. Alcohol dehydrogenase  reverse rxn  acetaldehyde   ethanol, EC 1.1.1.71
   Acetaldehyde + H+ + NADH → Ethanol + NAD+  (cytosol)
   Genes: DLD14_RS09175 or DLD14_RS14330 or DLD14_RS10675

9. Alcohol dehydrogenase (ethanol), EC 1.1.1.71
   Ethanol + NAD+ ⇌ Acetaldehyde + H+ + NADH  (cytosol)
   Genes: DLD14_RS09175 or DLD14_RS14875 or DLD14_RS14330 or DLD14_RS10675